Sphingolipid metabolism in Lepeophtheirus salmonis

Class: Lipid metabolism. Proteins placed by automatic annotation (unreviewed entries).

Member. Genes: LSAA_4029 (A0A7R8H2K4)
  N-(9Z-octadecenoyl)-sphing-4-enine + UDP-alpha-D-xylose = beta-D-xylosyl-(1<->1')-N-(9Z-octadecenoyl)-sphing-4-enine + UDP + H(+) [RHEA:70247]
  UDP-alpha-D-xylose + an N-acylsphing-4-enine = a beta-D-xylosyl-(1<->1')-N-acylsphing-4-enine + UDP + H(+) [RHEA:70243]
Other members. Genes: LSAA_8266 (A0A7R8H807)
